Organism: Oenanthe oenanthe. Proteins placed by automatic annotation (unreviewed entries).

Sub-pathway: AMP from IMP
Step 1 of 2: adenylosuccinate synthase (EC 6.3.4.4). Genes: Adssl1a (OENOEN_R07405, A0A7L1E362)
  IMP + L-aspartate + GTP = N(6)-(1,2-dicarboxyethyl)-AMP + GDP + phosphate + 2 H(+) [RHEA:15753]

Pathway: AMP biosynthesis via de novo pathway (purine metabolism) in Oenanthe oenanthe.
